GDP-L-fucose biosynthesis via de novo pathway in Flavobacterium subsaxonicum WB 4.1-42 = DSM 21790

Class: Nucleotide-sugar biosynthesis. Proteins placed by automatic annotation (unreviewed entries).

Sub-pathway: GDP-L-fucose from GDP-alpha-D-mannose
Step 2 of 2: GDP-L-fucose synthase (EC 1.1.1.271). Genes: fcl (Q766_08620, A0A0A2MPF0)
  GDP-beta-L-fucose + NADP(+) = GDP-4-dehydro-alpha-D-rhamnose + NADPH + H(+) [RHEA:18885]
